One subsystem of EMBL GEMs Nonlabens dokdonensis DSW 6, a genome-scale metabolic model of Nonlabens dokdonensis DSW 6: 3 reactions and 2 genes.
The model file names no subsystems; reactions are grouped by the subsystem or pathway that their identifiers have in BiGG, VMH, KEGG or MetaCyc, so a group may be only a fragment of its pathway.

- Allantoin [extracellular space] + H+ [extracellular space] <=> Allantoin [cytosol] + H+ [cytosol]. Allantoin transport in via proton symport, no gene assigned.
- ATP + Deoxyadenosine => ADP + DAMP + H+ in the cytosol. Deoxyadenosine kinase (EC 2.7.1.76), encoded by WP_015362120.1.
- ATP + Deoxyguanosine => ADP + DGMP + H+ in the cytosol. Deoxyguanosine kinase (EC 2.7.1.113, 2.7.1.145, 2.7.1.74), encoded by WP_083892378.1.

Subsystem: Purine metabolism